Carbon fixation in photosynthetic organisms - Domibacillus sp. DTU_2020_1001157_1_SI_ALB_TIR_016
KEGG pathway dom00710
Organism: Domibacillus sp. DTU_2020_1001157_1_SI_ALB_TIR_016 (Prokaryotes > Bacteria > Bacilli > Domibacillus)
The steps and any description are KEGG's general ones. This genome's genes are matched to them by orthology.
Class: Metabolism > Energy metabolism

Reductive pentose phosphate cycle (Calvin cycle) (module M00165, partly present)
(1) CO2 + D-Ribulose 1,5-bisphosphate => 3-Phospho-D-glycerate. Reaction R00024. No gene is listed for this step.
(2) 3-Phospho-D-glycerate => 3-Phospho-D-glyceroyl phosphate. ATP + 3-Phospho-D-glycerate <=> ADP + 3-Phospho-D-glyceroyl phosphate (R01512, EC 2.7.2.3). Catalysed by phosphoglycerate kinase: RRU94_11275.
(3) 3-Phospho-D-glyceroyl phosphate => D-Glyceraldehyde 3-phosphate. D-Glyceraldehyde 3-phosphate + Orthophosphate + NAD+ <=> 3-Phospho-D-glyceroyl phosphate + NADH + H+ (R01061, EC 1.2.1.12, 1.2.1.59). Catalysed by glyceraldehyde 3-phosphate dehydrogenase (phosphorylating): gap (RRU94_11270); glyceraldehyde-3-phosphate dehydrogenase (NAD(P)+) (phosphorylating): gap (RRU94_03645), RRU94_13385. Alternatively: D-Glyceraldehyde 3-phosphate + Orthophosphate + NADP+ <=> 3-Phospho-D-glyceroyl phosphate + NADPH + H+ (R01063, EC 1.2.1.59). Catalysed by glyceraldehyde-3-phosphate dehydrogenase (NAD(P)+) (phosphorylating): gap, RRU94_13385.
(4) D-Glyceraldehyde 3-phosphate <=> Glycerone phosphate (R01015, EC 5.3.1.1). Catalysed by triosephosphate isomerase (TIM): tpiA (RRU94_11280).
(5) D-Glyceraldehyde 3-phosphate + Glycerone phosphate => D-Fructose 1,6-bisphosphate. D-Fructose 1,6-bisphosphate <=> Glycerone phosphate + D-Glyceraldehyde 3-phosphate (R01068, EC 4.1.2.13). Catalysed by fructose-bisphosphate aldolase, class II: RRU94_09805.
(6) D-Fructose 1,6-bisphosphate => D-Fructose 6-phosphate. D-Fructose 1,6-bisphosphate + H2O <=> D-Fructose 6-phosphate + Orthophosphate (R00762, EC 3.1.3.11). Catalysed by fructose-1,6-bisphosphatase II: glpX (RRU94_09820); fructose-1,6-bisphosphatase III: fbp (RRU94_01180).
(7) D-Fructose 6-phosphate + D-Glyceraldehyde 3-phosphate <=> D-Erythrose 4-phosphate + D-Xylulose 5-phosphate (R01067, EC 2.2.1.1). Catalysed by transketolase: tkt (RRU94_01490), RRU94_02375, RRU94_02380, RRU94_06410, RRU94_06415, tkt (RRU94_18040).
(8) D-Erythrose 4-phosphate + Glycerone phosphate => Sedoheptulose 1,7-bisphosphate. Sedoheptulose 1,7-bisphosphate <=> Glycerone phosphate + D-Erythrose 4-phosphate (R01829, EC 4.1.2.13). Catalysed by fructose-bisphosphate aldolase, class II: RRU94_09805.
(9) From the product of step 7: D-Erythrose 4-phosphate + D-Fructose 6-phosphate => Sedoheptulose 7-phosphate + D-Glyceraldehyde 3-phosphate. Sedoheptulose 7-phosphate + D-Glyceraldehyde 3-phosphate <=> D-Erythrose 4-phosphate + D-Fructose 6-phosphate (R08575, EC 2.2.1.2). Catalysed by transaldolase: fsa (RRU94_01485), fsa (RRU94_09810).
(10) From the product of step 8: Sedoheptulose 1,7-bisphosphate => Sedoheptulose 7-phosphate. Reaction R01845. No gene is listed for this step.
(11) Sedoheptulose 7-phosphate + D-Glyceraldehyde 3-phosphate <=> D-Ribose 5-phosphate + D-Xylulose 5-phosphate (R01641, EC 2.2.1.1). Catalysed by transketolase: tkt, RRU94_02375, RRU94_02380, RRU94_06410, RRU94_06415.
(12) D-Ribose 5-phosphate <=> D-Ribulose 5-phosphate (R01056, EC 5.3.1.6). Catalysed by ribose 5-phosphate isomerase A: rpiA (RRU94_23980); ribose 5-phosphate isomerase B: rpiB (RRU94_01480), rpiB (RRU94_02330), rpiB (RRU94_04130), rpiB (RRU94_06450), rpiB (RRU94_09875).
(13) From the product of step 11: D-Xylulose 5-phosphate => D-Ribulose 5-phosphate. D-Ribulose 5-phosphate <=> D-Xylulose 5-phosphate (R01529, EC 5.1.3.1). Catalysed by ribulose-phosphate 3-epimerase: rpe (RRU94_02355), rpe (RRU94_03935), rpe (RRU94_19825).
(14) D-Ribulose 5-phosphate => D-Ribulose 1,5-bisphosphate. Reaction R01523. No gene is listed for this step.

Further reactions
- Oxaloacetate => (S)-Malate. (S)-Malate + NAD+ <=> Oxaloacetate + NADH + H+ (R00342, EC 1.1.1.37). Catalysed by malate dehydrogenase: mdh (RRU94_13355).
- Oxaloacetate => Phosphoenolpyruvate. ATP + Oxaloacetate <=> ADP + Phosphoenolpyruvate + CO2 (R00341, EC 4.1.1.49). Catalysed by phosphoenolpyruvate carboxykinase (ATP): pckA (RRU94_13000).
